Type III secretion system in Bdellovibrio bacteriovorus HD100

Genome GCF_000196175.1 (Bdellovibrionota); 4 of 37 orthologous groups present.

- MltE, Lytic murein transglycosylase or regulatory protein (may contain LysM/invasin domain), includes type III secretion system proteins IagB/IpgF/YsaH (COG0741): BD_RS02415 (WP_157865635.1, 331 aa), BD_RS05160 (WP_011163647.1, 742 aa), BD_RS05165 (WP_011163648.1, 526 aa), BD_RS05835 (WP_231839297.1, 720 aa), BD_RS11250 (WP_011164873.1, 239 aa), BD_RS12405 (WP_231839170.1, 782 aa), BD_RS14850 (WP_080559010.1, 394 aa), BD_RS16360 (WP_231839214.1, 530 aa)
- SctL, Flagellar biosynthesis/Type III secretion system stator protein FliH/YscL/OrgB/HrpE, SctL family (COG1317): BD_RS15560 (WP_011165738.1, 261 aa)
- SctN, Flagellar biosynthesis/Type III secretion system ATPase FliI/YscN/InvC/EscN, SctN family (COG1157): BD_RS15555 (WP_011165737.1, 442 aa)
- SctQ, Flagellar biosynthesis/Type III secretion system protein FliN/YscQ/SpaO/HrcQ, SctQ family (COG1886): BD_RS15230 (WP_011165673.1, 122 aa)
Not found in this genome: FlgN (COG3418), LcrH (COG6021), LcrQ (COG6030), SctA (COG6009), SctB (COG6010), SctD (COG6011), SctE (COG5613), SctF (COG6012), SctG (COG3126), SctI (COG6013), SctJ (COG4669), SctK (COG6014), SctO (COG6015), SctP (COG6016), SctR (COG4790), SctS (COG4794), SctT (COG4791), SctU (COG4792), SctV (COG4789), SctW (COG6017), SycN (COG6023), TyeA (COG6024), YlqH (COG2257), YopE (COG6025), YopH (COG5599), YopM (COG4886), YopP (COG6026), YopR (COG6028), YopT (COG6029), YscB (COG6020), YscE (COG6019), YscG (COG6018), YscX (COG6022)
